Organism: Methanobrevibacter oralis. Proteins placed by automatic annotation (unreviewed entries).

Sub-pathway: 5-phospho-alpha-D-ribose 1-diphosphate from D-ribose 5-phosphate (route I)
Step 1 of 1: ribose-phosphate diphosphokinase (EC 2.7.6.1). Genes: prs (MBORA_06010, A0A166BJQ7)
  D-ribose 5-phosphate + ATP = 5-phospho-alpha-D-ribose 1-diphosphate + AMP + H(+) [RHEA:15609]

Pathway: 5-phospho-alpha-D-ribose 1-diphosphate biosynthesis (metabolic intermediate biosynthesis) in Methanobrevibacter oralis.
